UMP biosynthesis via salvage pathway in Lysobacter defluvii IMMIB APB-9 = DSM 18482

Class: Pyrimidine metabolism. Proteins placed by automatic annotation (unreviewed entries).

Sub-pathway: UMP from uracil
Step 1 of 1: uracil phosphoribosyltransferase (EC 2.4.2.9). Genes: upp (N791_05805, A0A0A0M8A4)
  UMP + diphosphate = 5-phospho-alpha-D-ribose 1-diphosphate + uracil [RHEA:13017]
